# Folate transport and metabolism - Haemophilus sp. oral taxon 036
KEGG pathway hay04981
Organism: Haemophilus sp. oral taxon 036 (Prokaryotes > Bacteria > other Gammaproteobacteria > Haemophilus)
Derived from the reference map by orthology, which does not show that the pathway is active here.
Class: Organismal Systems > Digestive system

[Genes]
  C3V42_06505: 5-formyltetrahydrofolate cyclo-ligase [K01934; EC 6.3.3.2]
  C3V42_05920: type 3 dihydrofolate reductase [K00287; EC 1.5.1.3]
  glyA (C3V42_03330): serine hydroxymethyltransferase [K00600; EC 2.1.2.1]
  C3V42_05930: thymidylate synthase [K00560; EC 2.1.1.45]
  C3V42_03040: methionine synthase [K00548; EC 2.1.1.13]
